Riboflavin biosynthesis in Herminiimonas fonticola

Class: Cofactor biosynthesis. Proteins placed by automatic annotation (unreviewed entries).

Sub-pathway: 2-hydroxy-3-oxobutyl phosphate from D-ribulose 5-phosphate
Step 1 of 1: 3,4-dihydroxy-2-butanone-4-phosphate synthase (EC 4.1.99.12). Genes: ribB (EV677_2027, A0A4V3BV75)
  D-ribulose 5-phosphate = (2S)-2-hydroxy-3-oxobutyl phosphate + formate + H(+) [RHEA:18457]

Sub-pathway: 5-amino-6-(D-ribitylamino)uracil from GTP
Step 1 of 4: GTP cyclohydrolase II (EC 3.5.4.25). Genes: ribA (EV677_2670, A0A4V3BUZ6)
  GTP + 4 H2O = 2,5-diamino-6-hydroxy-4-(5-phosphoribosylamino)-pyrimidine + formate + 2 phosphate + 3 H(+) [RHEA:23704]
Step 2 of 4: diaminohydroxyphosphoribosylaminopyrimidine deaminase (EC 3.5.4.26); 5-amino-6-(5-phosphoribosylamino)uracil reductase (EC 1.1.1.193). Genes: EV677_2009 (A0A4R6G7H2)
  2,5-diamino-6-hydroxy-4-(5-phosphoribosylamino)-pyrimidine + H2O + H(+) = 5-amino-6-(5-phospho-D-ribosylamino)uracil + NH4(+) [RHEA:21868]
  5-amino-6-(5-phospho-D-ribitylamino)uracil + NADP(+) = 5-amino-6-(5-phospho-D-ribosylamino)uracil + NADPH + H(+) [RHEA:17845]

Sub-pathway: riboflavin from 2-hydroxy-3-oxobutyl phosphate and 5-amino-6-(D-ribitylamino)uracil
Step 1 of 2: 6,7-dimethyl-8-ribityllumazine synthase (EC 2.5.1.78). Genes: ribH (EV677_2028, A0A4R6G603), ribH (EV677_1359, A0A4R6GIK0)
  (2S)-2-hydroxy-3-oxobutyl phosphate + 5-amino-6-(D-ribitylamino)uracil = 6,7-dimethyl-8-(1-D-ribityl)lumazine + phosphate + 2 H2O + H(+) [RHEA:26152]
